MapMan bin: Solute transport > carrier-mediated transport > DMT superfamily > NST-TPT group
Species: Dioscorea dumetorum
Database: MapMan bin assignment (PLAZA 5.0)
Identifier: 24.2.1.1
Parent bin: Solute transport > carrier-mediated transport > DMT superfamily
Child terms with annotated genes: Solute transport > carrier-mediated transport > DMT superfamily > NST-TPT group > phosphometabolite transporter (TPT/PPT/GPT/XPT) (10); Solute transport > carrier-mediated transport > DMT superfamily > NST-TPT group > nucleotide sugar transporter (UAfT) (6); Solute transport > carrier-mediated transport > DMT superfamily > NST-TPT group > nucleotide sugar transporter (UUAT) (7); Solute transport > carrier-mediated transport > DMT superfamily > NST-TPT group > phosphometabolite transporter (KVAG) (3); Solute transport > carrier-mediated transport > DMT superfamily > NST-TPT group > nucleotide sugar transporter (URGT/UXT) (9); Solute transport > carrier-mediated transport > DMT superfamily > NST-TPT group > nucleotide sugar transporter (GONST1/2/3/4) (5); Solute transport > carrier-mediated transport > DMT superfamily > NST-TPT group > nucleotide sugar transporter (UTR1/5) (2); Solute transport > carrier-mediated transport > DMT superfamily > NST-TPT group > nucleotide sugar transporter (UTR6) (2); Solute transport > carrier-mediated transport > DMT superfamily > NST-TPT group > nucleotide sugar transporter (CSTLP) (5); Solute transport > carrier-mediated transport > DMT superfamily > NST-TPT group > nucleotide sugar transporter (UTR7) (2); Solute transport > carrier-mediated transport > DMT superfamily > NST-TPT group > nucleotide sugar transporter (ROCK) (2)

Solute transport > carrier-mediated transport > DMT superfamily > NST-TPT group > phosphometabolite transporter (TPT/PPT/GPT/XPT) (10):
DDU792G0019, DDU281G0001, DDU556G0159, DDU528G0011, DDU477G0017, DDU512G0233, DDU375G0022, DDU613G0138, DDU477G0013, DDU556G0191

Solute transport > carrier-mediated transport > DMT superfamily > NST-TPT group > nucleotide sugar transporter (UAfT) (6):
DDU272G0229, DDU317G0017, DDU481G0019, DDU509G0232, DDU713G0001, DDU732G0036

Solute transport > carrier-mediated transport > DMT superfamily > NST-TPT group > nucleotide sugar transporter (UUAT) (7):
DDU002G0531, DDU903G0010, DDU550G0187, DDU743G0144, DDU059G0089, DDU256G0490, DDU666G0008

Solute transport > carrier-mediated transport > DMT superfamily > NST-TPT group > phosphometabolite transporter (KVAG) (3):
DDU445G0050, DDU699G0012, DDU879G0411

Solute transport > carrier-mediated transport > DMT superfamily > NST-TPT group > nucleotide sugar transporter (URGT/UXT) (9):
- DDU477G0234
- DDU565G0222
- DDU532G0001
- DDU769G0008
- DDU650G0013
- DDU059G0423
- DDU256G0451
- DDU407G0521
- DDU273G0057

Solute transport > carrier-mediated transport > DMT superfamily > NST-TPT group > nucleotide sugar transporter (GONST1/2/3/4) (5):
DDU791G0034 DDU445G0092 DDU801G0469 DDU743G0142 DDU556G0464

Solute transport > carrier-mediated transport > DMT superfamily > NST-TPT group > nucleotide sugar transporter (UTR1/5) (2):
- DDU469G0077
- DDU256G0153

Solute transport > carrier-mediated transport > DMT superfamily > NST-TPT group > nucleotide sugar transporter (UTR6) (2):
- DDU703G0002
- DDU879G0441

Solute transport > carrier-mediated transport > DMT superfamily > NST-TPT group > nucleotide sugar transporter (CSTLP) (5):
- DDU303G0012
- DDU479G0135
- DDU486G0106
- DDU512G0308
- DDU512G0309

Solute transport > carrier-mediated transport > DMT superfamily > NST-TPT group > nucleotide sugar transporter (UTR7) (2):
- DDU500G0059
- DDU500G0237

Solute transport > carrier-mediated transport > DMT superfamily > NST-TPT group > nucleotide sugar transporter (ROCK) (2):
DDU268G0004, DDU274G0568
